Pathway: Pentose and glucuronate interconversions - Tessaracoccus aquimaris
KEGG pathway tes00040
Organism: Tessaracoccus aquimaris (Prokaryotes > Bacteria > Actinomycetota > Tessaracoccus)
Genes are placed on KEGG's reference pathway by orthology. The organism may not use every step.
Class: Metabolism > Carbohydrate metabolism

[Reactions]
* UDP-glucose <=> UDP-glucuronate. UDP-glucose + H2O + 2 NAD+ <=> UDP-glucuronate + 2 NADH + 2 H+ (R00286, EC 1.1.1.22). Catalysed by UDPglucose 6-dehydrogenase: BW730_17140.
* D-Glucuronate <=> L-Gulonate. L-Gulonate + NADP+ <=> D-Glucuronate + NADPH + H+ (R01481, EC 1.1.1.2). Catalysed by alcohol dehydrogenase (NADP+): BW730_03555.
* Xylitol <=> D-Xylulose. Xylitol + NAD+ <=> D-Xylulose + NADH + H+ (R01896, EC 1.1.1.14). Catalysed by L-iditol 2-dehydrogenase: BW730_03260.
* D-Xylulose <=> D-Xylulose 5-phosphate. ATP + D-Xylulose <=> ADP + D-Xylulose 5-phosphate (R01639, EC 2.7.1.17). Catalysed by xylulokinase: BW730_16995.
* D-Glucose 1-phosphate => UDP-glucose. UTP + D-Glucose 1-phosphate <=> Diphosphate + UDP-glucose (R00289, EC 2.7.7.9). Catalysed by UTP--glucose-1-phosphate uridylyltransferase: BW730_11515.
* L-Xylulose <=> L-Xylulose 1-phosphate. ATP + L-Xylulose <=> ADP + L-Xylulose 1-phosphate (R01902, EC 2.7.1.5). Catalysed by rhamnulokinase: BW730_11260, BW730_12175.
* L-Xylulose <=> L-Lyxose (R01906, EC 5.3.1.-). Catalysed by L-rhamnose isomerase / sugar isomerase: BW730_11255.
* D-Xylose <=> D-Xylulose (R01432, EC 5.3.1.5). Catalysed by xylose isomerase: BW730_13960.
* Xylitol => D-Xylose. Xylitol + Oxygen <=> D-Xylose + Hydrogen peroxide (R07152, EC 1.1.3.41). Catalysed by alditol oxidase: BW730_04600.
* 5-Dehydro-4-deoxy-D-glucuronate <=> (4S)-4,6-Dihydroxy-2,5-dioxohexanoate (R04383, EC 5.3.1.17). Catalysed by 4-deoxy-L-threo-5-hexosulose-uronate ketol-isomerase: BW730_15040.
* 2-Dehydro-3-deoxy-D-gluconate <=> (4S)-4,6-Dihydroxy-2,5-dioxohexanoate. 2-Dehydro-3-deoxy-D-gluconate + NAD+ <=> (4S)-4,6-Dihydroxy-2,5-dioxohexanoate + NADH + H+ (R01542, EC 1.1.1.127). Catalysed by 2-dehydro-3-deoxy-D-gluconate 5-dehydrogenase: BW730_15035.
* D-Ribulose 5-phosphate <=> D-Xylulose 5-phosphate (R01529, EC 5.1.3.1). Catalysed by ribulose-phosphate 3-epimerase: BW730_05930.
* D-Arabinose <=> D-Ribulose (R01577, EC 5.3.1.3). Catalysed by L-fucose/D-arabinose isomerase: BW730_12180.
* L-Arabinose <=> L-Ribulose (R01761, EC 5.3.1.4). Catalysed by L-arabinose isomerase: BW730_04425.
* L-Ribulose 5-phosphate <=> D-Xylulose 5-phosphate (R05850, EC 5.1.3.4). Catalysed by L-ribulose-5-phosphate 4-epimerase: BW730_04420.

[Compounds on the reference map, across all species]
Pyruvate; 2-Oxoglutarate; UDP-glucose; D-Glucose 1-phosphate; Glycerone phosphate; Glycerol; UDP-glucuronate; D-Xylose; D-Glucuronate; D-Ribulose 5-phosphate; 2-Dehydro-3-deoxy-D-gluconate; D-Arabinose; D-Xylulose 5-phosphate; L-Arabinose; Glycolaldehyde; D-Ribulose; D-Xylulose; L-Xylulose; D-Galacturonate; Xylitol; 2,5-Dioxopentanoate; Pectate; Ribitol; D-Lyxose; D-Xylonate; L-Ribulose; D-Mannonate; L-Arabitol; D-Tagaturonate; 3-Dehydro-L-gulonate; Pectin; CDP-ribitol; L-Gulonate; D-Altronate; D-Fructuronate; D-Ribitol 5-phosphate; L-Ribulose 5-phosphate; L-Lyxose; D-Arabitol; D-Xylonolactone; Digalacturonate; L-Glyceraldehyde; D-Xylono-1,4-lactone; beta-D-Glucuronoside; L-Xylulose 5-phosphate; 2-Dehydro-3-deoxy-D-xylonate; 5-Dehydro-4-deoxy-D-glucuronate; (4S)-4,6-Dihydroxy-2,5-dioxohexanoate; (4R,5S)-4,5,6-Trihydroxy-2,3-dioxohexanoate; D-Glucuronate 1-phosphate; L-Xylonate; L-Lyxonate; 4-(4-Deoxy-alpha-D-gluc-4-enuronosyl)-D-galacturonate; L-Xylulose 1-phosphate; 3-Dehydro-L-gulonate 6-phosphate; L-Galactonate; 2-Dehydro-3-deoxy-L-galactonate; 3,6-Anhydro-alpha-L-galactopyranose; 3,6-Anhydro-L-galactonate; D-Ribulose 1-phosphate; 4-Deoxy-L-threo-hex-4-enopyranuronate

[Related pathways]
* Glycolysis / Gluconeogenesis; Citrate cycle (TCA cycle); Pentose phosphate pathway; Galactose metabolism; Ascorbate and aldarate metabolism; Amino sugar and nucleotide sugar metabolism; Glycerolipid metabolism; Inositol phosphate metabolism; Riboflavin metabolism
